Regulon: AA15G00017 targets
Species: Aethionema arabicum
Database: PlantRegMap
Method: promoter motif matches that lie in conserved elements or pass the FunTFBS conservation filter

Targets with a functional binding site (FunTFBS) (12):
AA15G00193, AA168G00042, AA21G00226, AA30G00362, AA32G01177, AA39G00227, AA39G00579, AA41G00012, AA528G00001, AA61G00220, AA65G00269, AA87G00016

Targets with a motif in a conserved element (64):
AA96G00151 AA25G00147 AA1G00034 AA131G00062 AA31G00557 AA32G00945 AA40G00604 AA780G00002 AA441G00001 AA12G00093 AA53G00522 AA53G00560 AA403G00006 AA40G00039 AA10G00395 AA32G00566 AA32G00565 AA127G00007 AA31G00161 AA53G00736 AA31G00648 AA30G00143 AA25G00146 AA57G00188 AA26G00467
AA57G00150 AA26G00250 AA40G00190 AA13G00026 AA262G00002 AA44G00612 AA12G00126 AA21G00283 AA31G00765 AA44G00593 AA31G00205 AA57G00245 AA31G00746 AA32G00389 AA32G00887 AA19G00355 AA53G01002 AA131G00040 AA93G00044 AA54G00180 AA90G00043 AA25G00165 AA12G00026 AA19G00028 AA15G00073
AA4G00301 AA22G00058 AA5G00219 AA102G00041 AA29G00229 AA53G01098 AA26G00115 AA43G00017 AA92G00007 AA2G00138 AA31G00882 AA341G00004 AA487G00001 AA6G00173
